Coenzyme A biosynthesis in Lentilactobacillus parafarraginis F0439

Class: Cofactor biosynthesis. Proteins placed by automatic annotation (unreviewed entries).

Sub-pathway: CoA from (R)-pantothenate
Step 1 of 5: pantothenate kinase (EC 2.7.1.33). Genes: coaA (HMPREF9103_00166, G9ZKB8)
  (R)-pantothenate + ATP = (R)-4'-phosphopantothenate + ADP + H(+) [RHEA:16373]
Step 3 of 5: phosphopantothenoylcysteine decarboxylase (EC 4.1.1.36); phosphopantothenate--cysteine ligase (CTP) (EC 6.3.2.5). Genes: coaBC (HMPREF9103_02552, G9ZS34)
  N-[(R)-4-phosphopantothenoyl]-L-cysteine + H(+) = (R)-4'-phosphopantetheine + CO2 [RHEA:16793]
  (R)-4'-phosphopantothenate + L-cysteine + CTP = N-[(R)-4-phosphopantothenoyl]-L-cysteine + CMP + diphosphate + H(+) [RHEA:19397]
Step 4 of 5: pantetheine-phosphate adenylyltransferase (EC 2.7.7.3). Genes: coaD (HMPREF9103_00335, G9ZKT7)
  (R)-4'-phosphopantetheine + ATP + H(+) = 3'-dephospho-CoA + diphosphate [RHEA:19801]
Step 5 of 5: dephospho-CoA kinase (EC 2.7.1.24). Genes: coaE (HMPREF9103_00077, G9ZK31)
  3'-dephospho-CoA + ATP = ADP + CoA + H(+) [RHEA:18245]
